Pentose phosphate pathway in Formosa agariphila KMM 3901

Class: Carbohydrate degradation. Proteins placed by automatic annotation (unreviewed entries).

Sub-pathway: D-glyceraldehyde 3-phosphate and beta-D-fructose 6-phosphate from D-ribose 5-phosphate and D-xylulose 5-phosphate (non-oxidative stage)
Step 2 of 3: transaldolase (EC 2.2.1.2). Genes: tal (BN863_11070, T2KLG8)
  D-sedoheptulose 7-phosphate + D-glyceraldehyde 3-phosphate = D-erythrose 4-phosphate + beta-D-fructose 6-phosphate [RHEA:17053]
